Fatty acid elongation - Hipposideros armiger (great roundleaf bat)
KEGG pathway hai00062
Organism: Hipposideros armiger (great roundleaf bat) (Eukaryotes > Animals > Mammals > Chiroptera)
Genes are placed on KEGG's reference pathway by orthology. The organism may not use every step.
Class: Metabolism > Lipid metabolism

Fatty acid elongation in mitochondria (module M00085, complete in this genome)
1. Acyl-CoA + Acetyl-CoA => 3-Oxoacyl-CoA. Acyl-CoA + Acetyl-CoA <=> CoA + 3-Oxoacyl-CoA (R00391, EC 2.3.1.16). Catalysed by acetyl-CoA acyltransferase 2: ACAA2 (109376904); acetyl-CoA acyltransferase: HADHB (109383145).
2. 3-Oxoacyl-CoA <=> (3S)-3-Hydroxyacyl-CoA. (3S)-3-Hydroxyacyl-CoA + NAD+ <=> 3-Oxoacyl-CoA + NADH + H+ (R01778, EC 1.1.1.211, 1.1.1.35). Catalysed by 3-hydroxyacyl-CoA dehydrogenase: HADH (109379463); enoyl-CoA hydratase / long-chain 3-hydroxyacyl-CoA dehydrogenase: HADHA (109383051).
3. (3S)-3-Hydroxyacyl-CoA <=> trans-2,3-Dehydroacyl-CoA. (3S)-3-Hydroxyacyl-CoA <=> trans-2,3-Dehydroacyl-CoA + H2O (R02685, EC 4.2.1.17). Catalysed by enoyl-CoA hydratase: ECHS1 (109383526); enoyl-CoA hydratase / long-chain 3-hydroxyacyl-CoA dehydrogenase: HADHA.
4. trans-2,3-Dehydroacyl-CoA => Acyl-CoA. Acyl-CoA + NADP+ <=> trans-2,3-Dehydroacyl-CoA + NADPH + H+ (R07162, EC 1.3.1.38). Catalysed by mitochondrial enoyl-[acyl-carrier protein] reductase / trans-2-enoyl-CoA reductase: MECR (109392095).
5. From the substrate of step 1: Butanoyl-CoA + Acetyl-CoA => 3-Oxohexanoyl-CoA. Acetyl-CoA + Butanoyl-CoA <=> CoA + 3-Oxohexanoyl-CoA (R01177, EC 2.3.1.16). Catalysed by acetyl-CoA acyltransferase 2: ACAA2; acetyl-CoA acyltransferase: HADHB.
6. 3-Oxohexanoyl-CoA <=> (S)-Hydroxyhexanoyl-CoA. (S)-Hydroxyhexanoyl-CoA + NAD+ <=> 3-Oxohexanoyl-CoA + NADH + H+ (R04748, EC 1.1.1.211, 1.1.1.35). Catalysed by 3-hydroxyacyl-CoA dehydrogenase: HADH; enoyl-CoA hydratase / long-chain 3-hydroxyacyl-CoA dehydrogenase: HADHA.
7. (S)-Hydroxyhexanoyl-CoA <=> trans-Hex-2-enoyl-CoA. (S)-Hydroxyhexanoyl-CoA <=> trans-Hex-2-enoyl-CoA + H2O (R04749, EC 4.2.1.17). Catalysed by enoyl-CoA hydratase: ECHS1; enoyl-CoA hydratase / long-chain 3-hydroxyacyl-CoA dehydrogenase: HADHA.
8. trans-Hex-2-enoyl-CoA => Hexanoyl-CoA. trans-Hex-2-enoyl-CoA + NADPH + H+ <=> Hexanoyl-CoA + NADP+ (R06985, EC 1.3.1.38). Catalysed by mitochondrial enoyl-[acyl-carrier protein] reductase / trans-2-enoyl-CoA reductase: MECR.
9. Hexanoyl-CoA + Acetyl-CoA => 3-Oxooctanoyl-CoA. Hexanoyl-CoA + Acetyl-CoA <=> CoA + 3-Oxooctanoyl-CoA (R04747, EC 2.3.1.16). Catalysed by acetyl-CoA acyltransferase 2: ACAA2; acetyl-CoA acyltransferase: HADHB.
10. 3-Oxooctanoyl-CoA <=> (S)-3-Hydroxyoctanoyl-CoA. (S)-3-Hydroxyoctanoyl-CoA + NAD+ <=> 3-Oxooctanoyl-CoA + NADH + H+ (R04745, EC 1.1.1.211, 1.1.1.35). Catalysed by 3-hydroxyacyl-CoA dehydrogenase: HADH; enoyl-CoA hydratase / long-chain 3-hydroxyacyl-CoA dehydrogenase: HADHA.
11. (S)-3-Hydroxyoctanoyl-CoA <=> trans-Oct-2-enoyl-CoA. (S)-3-Hydroxyoctanoyl-CoA <=> trans-Oct-2-enoyl-CoA + H2O (R04746, EC 4.2.1.17). Catalysed by enoyl-CoA hydratase: ECHS1; enoyl-CoA hydratase / long-chain 3-hydroxyacyl-CoA dehydrogenase: HADHA.
12. trans-Oct-2-enoyl-CoA => Octanoyl-CoA. Octanoyl-CoA + NADP+ <=> trans-Oct-2-enoyl-CoA + NADPH + H+ (R03776, EC 1.3.1.38). Catalysed by mitochondrial enoyl-[acyl-carrier protein] reductase / trans-2-enoyl-CoA reductase: MECR.
13. Octanoyl-CoA + Acetyl-CoA => 3-Oxodecanoyl-CoA. Octanoyl-CoA + Acetyl-CoA <=> CoA + 3-Oxodecanoyl-CoA (R03778, EC 2.3.1.16). Catalysed by acetyl-CoA acyltransferase 2: ACAA2; acetyl-CoA acyltransferase: HADHB.
14. 3-Oxodecanoyl-CoA <=> (S)-Hydroxydecanoyl-CoA. (S)-Hydroxydecanoyl-CoA + NAD+ <=> 3-Oxodecanoyl-CoA + NADH + H+ (R04743, EC 1.1.1.211, 1.1.1.35). Catalysed by 3-hydroxyacyl-CoA dehydrogenase: HADH; enoyl-CoA hydratase / long-chain 3-hydroxyacyl-CoA dehydrogenase: HADHA.
15. (S)-Hydroxydecanoyl-CoA <=> trans-Dec-2-enoyl-CoA. (S)-Hydroxydecanoyl-CoA <=> trans-Dec-2-enoyl-CoA + H2O (R04744, EC 4.2.1.17). Catalysed by enoyl-CoA hydratase: ECHS1; enoyl-CoA hydratase / long-chain 3-hydroxyacyl-CoA dehydrogenase: HADHA.
16. trans-Dec-2-enoyl-CoA => Decanoyl-CoA. Decanoyl-CoA + NADP+ <=> trans-Dec-2-enoyl-CoA + NADPH + H+ (R04753, EC 1.3.1.38). Catalysed by mitochondrial enoyl-[acyl-carrier protein] reductase / trans-2-enoyl-CoA reductase: MECR.
17. Decanoyl-CoA + Acetyl-CoA => 3-Oxododecanoyl-CoA. Decanoyl-CoA + Acetyl-CoA <=> CoA + 3-Oxododecanoyl-CoA (R04742, EC 2.3.1.16). Catalysed by acetyl-CoA acyltransferase 2: ACAA2; acetyl-CoA acyltransferase: HADHB.
18. 3-Oxododecanoyl-CoA <=> (S)-3-Hydroxydodecanoyl-CoA. (S)-3-Hydroxydodecanoyl-CoA + NAD+ <=> 3-Oxododecanoyl-CoA + NADH + H+ (R04741, EC 1.1.1.211, 1.1.1.35). Catalysed by 3-hydroxyacyl-CoA dehydrogenase: HADH; enoyl-CoA hydratase / long-chain 3-hydroxyacyl-CoA dehydrogenase: HADHA.
19. (S)-3-Hydroxydodecanoyl-CoA <=> 2-trans-Dodecenoyl-CoA. (S)-3-Hydroxydodecanoyl-CoA <=> 2-trans-Dodecenoyl-CoA + H2O (R04170, EC 4.2.1.17). Catalysed by enoyl-CoA hydratase: ECHS1; enoyl-CoA hydratase / long-chain 3-hydroxyacyl-CoA dehydrogenase: HADHA.
20. 2-trans-Dodecenoyl-CoA => Lauroyl-CoA. Lauroyl-CoA + NADP+ <=> 2-trans-Dodecenoyl-CoA + NADPH + H+ (R03856, EC 1.3.1.38). Catalysed by mitochondrial enoyl-[acyl-carrier protein] reductase / trans-2-enoyl-CoA reductase: MECR.
21. Lauroyl-CoA + Acetyl-CoA => 3-Oxotetradecanoyl-CoA. Lauroyl-CoA + Acetyl-CoA <=> CoA + 3-Oxotetradecanoyl-CoA (R03858, EC 2.3.1.16). Catalysed by acetyl-CoA acyltransferase 2: ACAA2; acetyl-CoA acyltransferase: HADHB.
22. 3-Oxotetradecanoyl-CoA <=> (S)-3-Hydroxytetradecanoyl-CoA. (S)-3-Hydroxytetradecanoyl-CoA + NAD+ <=> 3-Oxotetradecanoyl-CoA + NADH (R04739, EC 1.1.1.211, 1.1.1.35). Catalysed by 3-hydroxyacyl-CoA dehydrogenase: HADH; enoyl-CoA hydratase / long-chain 3-hydroxyacyl-CoA dehydrogenase: HADHA.
23. (S)-3-Hydroxytetradecanoyl-CoA <=> trans-Tetradec-2-enoyl-CoA. (S)-3-Hydroxytetradecanoyl-CoA <=> trans-Tetradec-2-enoyl-CoA + H2O (R04740, EC 4.2.1.17). Catalysed by enoyl-CoA hydratase: ECHS1; enoyl-CoA hydratase / long-chain 3-hydroxyacyl-CoA dehydrogenase: HADHA.
24. trans-Tetradec-2-enoyl-CoA => Tetradecanoyl-CoA. Tetradecanoyl-CoA + NADP+ <=> trans-Tetradec-2-enoyl-CoA + NADPH + H+ (R03989, EC 1.3.1.38). Catalysed by mitochondrial enoyl-[acyl-carrier protein] reductase / trans-2-enoyl-CoA reductase: MECR.
25. Tetradecanoyl-CoA + Acetyl-CoA => 3-Oxopalmitoyl-CoA. Tetradecanoyl-CoA + Acetyl-CoA <=> CoA + 3-Oxopalmitoyl-CoA (R03991, EC 2.3.1.16). Catalysed by acetyl-CoA acyltransferase 2: ACAA2; acetyl-CoA acyltransferase: HADHB.
26. 3-Oxopalmitoyl-CoA <=> (S)-3-Hydroxyhexadecanoyl-CoA. (S)-3-Hydroxyhexadecanoyl-CoA + NAD+ <=> 3-Oxopalmitoyl-CoA + NADH + H+ (R04737, EC 1.1.1.211, 1.1.1.35). Catalysed by 3-hydroxyacyl-CoA dehydrogenase: HADH; enoyl-CoA hydratase / long-chain 3-hydroxyacyl-CoA dehydrogenase: HADHA.
27. (S)-3-Hydroxyhexadecanoyl-CoA <=> trans-Hexadec-2-enoyl-CoA. (S)-3-Hydroxyhexadecanoyl-CoA <=> trans-Hexadec-2-enoyl-CoA + H2O (R04738, EC 4.2.1.17). Catalysed by enoyl-CoA hydratase: ECHS1; enoyl-CoA hydratase / long-chain 3-hydroxyacyl-CoA dehydrogenase: HADHA.
28. trans-Hexadec-2-enoyl-CoA => Palmitoyl-CoA. Palmitoyl-CoA + NADP+ <=> trans-Hexadec-2-enoyl-CoA + NADPH + H+ (R01278, EC 1.3.1.38). Catalysed by mitochondrial enoyl-[acyl-carrier protein] reductase / trans-2-enoyl-CoA reductase: MECR.

Further reactions
Palmitoyl-CoA => Hexadecanoic acid. Palmitoyl-CoA + H2O <=> CoA + Hexadecanoic acid (R01274, EC 3.1.2.2, 3.1.2.22). Catalysed by acyl-coenzyme A thioesterase 1/2/4: 109381542, ACOT4 (109381571); palmitoyl-protein thioesterase: PPT2 (109373111), PPT1 (109383389); acyl-coenzyme A thioesterase 7: ACOT7 (109392168).
Malonyl-CoA + Very-long-chain acyl-CoA => Very-long-chain 3-oxoacyl-CoA. Very-long-chain acyl-CoA + Malonyl-CoA <=> Very-long-chain 3-oxoacyl-CoA + CO2 + CoA (R10825, EC 2.3.1.199). Catalysed by elongation of very long chain fatty acids protein 6: ELOVL6 (109379485); elongation of very long chain fatty acids protein 2: ELOVL2 (109377448); elongation of very long chain fatty acids protein 5: ELOVL5 (109396355); elongation of very long chain fatty acids protein 1: ELOVL1 (109383409); elongation of very long chain fatty acids protein 3: ELOVL3 (109379595); elongation of very long chain fatty acids protein 4: ELOVL4 (109387807); elongation of very long chain fatty acids protein 7: ELOVL7 (109392870).
Very-long-chain 3-oxoacyl-CoA => Very-long-chain (3R)-3-hydroxyacyl-CoA. Very-long-chain (3R)-3-hydroxyacyl-CoA + NADP+ <=> Very-long-chain 3-oxoacyl-CoA + NADPH + H+ (R10826, EC 1.1.1.330). Catalysed by 17beta-estradiol 17-dehydrogenase / very-long-chain 3-oxoacyl-CoA reductase: HSD17B12 (109391968).
Very-long-chain (3R)-3-hydroxyacyl-CoA => Very-long-chain trans-2,3-dehydroacyl-CoA. Very-long-chain (3R)-3-hydroxyacyl-CoA <=> Very-long-chain trans-2,3-dehydroacyl-CoA + H2O (R10827, EC 4.2.1.134). Catalysed by very-long-chain (3R)-3-hydroxyacyl-CoA dehydratase: HACD3 (109385238), HACD2 (109388107), HACD1 (109393552), HACD4 (109396414).
Very-long-chain trans-2,3-dehydroacyl-CoA => Long-chain acyl-CoA. Very-long-chain acyl-CoA + NADP+ <=> Very-long-chain trans-2,3-dehydroacyl-CoA + NADPH + H+ (R10828, EC 1.3.1.93). Catalysed by very-long-chain enoyl-CoA reductase: TECR (109394266).
Long-chain acyl-CoA => Long-chain fatty acid. Long-chain acyl-CoA + H2O <=> Long-chain fatty acid + CoA (R09450, EC 3.1.2.2). Catalysed by acyl-coenzyme A thioesterase 1/2/4: 109381542, ACOT4; acyl-coenzyme A thioesterase THEM4: THEM4 (109374393); acyl-coenzyme A thioesterase 7: ACOT7; acyl-coenzyme A thioesterase THEM5: THEM5 (109374382); acyl-coenzyme A thioesterase MBLAC2: MBLAC2 (109381987).

Modules complete in this genome
Fatty acid elongation in endoplasmic reticulum (M00415)
Fatty acid elongation in mitochondria (M00085)
